MapMan bin: Protein biosynthesis > ribosome biogenesis > rRNA biosynthesis > RNA endonuclease (FCF1)
Species: Anthoceros agrestis
Database: MapMan bin assignment (PLAZA 5.0)
Identifier: 17.1.1.7
Parent bin: Protein biosynthesis > ribosome biogenesis > rRNA biosynthesis

Genes assigned to this bin (1):
- AagrBONN_evm.TU.Sc2ySwM_368.2613
